Organism: Qipengyuania soli. Proteins placed by automatic annotation (unreviewed entries).

Sub-pathway: CoA from (R)-pantothenate
Step 1 of 5: pantothenate kinase (EC 2.7.1.33). Genes: coaX (IRL76_06045, A0A7S8F6M6)
  (R)-pantothenate + ATP = (R)-4'-phosphopantothenate + ADP + H(+) [RHEA:16373]
Step 3 of 5: phosphopantothenoylcysteine decarboxylase (EC 4.1.1.36); phosphopantothenate--cysteine ligase (CTP) (EC 6.3.2.5). Genes: coaBC (IRL76_14415, A0A7S8F4E3)
  N-[(R)-4-phosphopantothenoyl]-L-cysteine + H(+) = (R)-4'-phosphopantetheine + CO2 [RHEA:16793]
  (R)-4'-phosphopantothenate + L-cysteine + CTP = N-[(R)-4-phosphopantothenoyl]-L-cysteine + CMP + diphosphate + H(+) [RHEA:19397]
Step 4 of 5: pantetheine-phosphate adenylyltransferase (EC 2.7.7.3). Genes: coaD (IRL76_04990, A0A7S8F4Q2)
  (R)-4'-phosphopantetheine + ATP + H(+) = 3'-dephospho-CoA + diphosphate [RHEA:19801]
Step 5 of 5: dephospho-CoA kinase (EC 2.7.1.24). Genes: coaE (IRL76_12830, A0A7S8F3Z3)
  3'-dephospho-CoA + ATP = ADP + CoA + H(+) [RHEA:18245]

Pathway: coenzyme A biosynthesis (cofactor biosynthesis) in Qipengyuania soli.
